Organism: Haloechinothrix alba. Proteins placed by automatic annotation (unreviewed entries).

Sub-pathway: isopentenyl diphosphate from 1-deoxy-D-xylulose 5-phosphate
Step 1 of 6: 1-deoxy-D-xylulose-5-phosphate reductoisomerase (EC 1.1.1.267). Genes: dxr (SAMN06265360_11632, A0A238YP27)
  2-C-methyl-D-erythritol 4-phosphate + NADP(+) = 1-deoxy-D-xylulose 5-phosphate + NADPH + H(+) [RHEA:13717]
Step 2 of 6: 2-C-methyl-D-erythritol 4-phosphate cytidylyltransferase (EC 2.7.7.60). Genes: ispD (SAMN06265360_11223, A0A238XSF9)
  2-C-methyl-D-erythritol 4-phosphate + CTP + H(+) = 4-CDP-2-C-methyl-D-erythritol + diphosphate [RHEA:13429]
Step 3 of 6: 4-(cytidine 5'-diphospho)-2-C-methyl-D-erythritol kinase (EC 2.7.1.148). Genes: ispE (SAMN06265360_102154, A0A238VET4)
  4-CDP-2-C-methyl-D-erythritol + ATP = 4-CDP-2-C-methyl-D-erythritol 2-phosphate + ADP + H(+) [RHEA:18437]
Step 4 of 6: 2-C-methyl-D-erythritol 2,4-cyclodiphosphate synthase (EC 4.6.1.12). Genes: ispF (SAMN06265360_11224, A0A238XSN1)
  4-CDP-2-C-methyl-D-erythritol 2-phosphate = 2-C-methyl-D-erythritol 2,4-cyclic diphosphate + CMP [RHEA:23864]
Step 5 of 6: (E)-4-hydroxy-3-methylbut-2-enyl-diphosphate synthase (flavodoxin) (EC 1.17.7.3). Genes: ispG (SAMN06265360_11630, A0A238YNZ8)
  (2E)-4-hydroxy-3-methylbut-2-enyl diphosphate + oxidized [flavodoxin] + H2O + 2 H(+) = 2-C-methyl-D-erythritol 2,4-cyclic diphosphate + reduced [flavodoxin] [RHEA:43604]
Step 6 of 6: 4-hydroxy-3-methylbut-2-enyl diphosphate reductase (EC 1.17.7.4). Genes: ispH (SAMN06265360_10280, A0A238VDA2)
  dimethylallyl diphosphate + 2 oxidized [2Fe-2S]-[ferredoxin] + H2O = (2E)-4-hydroxy-3-methylbut-2-enyl diphosphate + 2 reduced [2Fe-2S]-[ferredoxin] + 2 H(+) [RHEA:24825]
  isopentenyl diphosphate + 2 oxidized [2Fe-2S]-[ferredoxin] + H2O = (2E)-4-hydroxy-3-methylbut-2-enyl diphosphate + 2 reduced [2Fe-2S]-[ferredoxin] + 2 H(+) [RHEA:24488]

Pathway: isopentenyl diphosphate biosynthesis via DXP pathway (isoprenoid biosynthesis) in Haloechinothrix alba.
